A KEGG organism pathway
Organism: Pan paniscus (bonobo) (Eukaryotes > Animals > Mammals > Primates)
Projected from a reference pathway through KEGG orthologs, so not all of it need apply to this organism.

## Interactions and regulation (reference wiring, genes placed by orthology)
  Key: -> activation, -| inhibition, => induced expression, =| repressed expression, --- binding, -+- dissociation, ..> indirect effect, -/- lost interaction, ... state change.
  EGF -> EGFR; the complex of ERBB2 + EGFR; the complex of EGFR + ERBB3
  the complex of ERBB2 + EGFR -> JAK1/JAK2; SRC; GAB1; PLCG1/PLCG2; SHC1 group (SHC1, SHC2, SHC3, SHC4)
  SRC -> STAT3 (phosphorylation)
  JAK1/JAK2 -> STAT3 (phosphorylation)
  STAT3 --- STAT3
  GAB1 -> PIK3CD group (PIK3CD, PIK3CB, PIK3CA, PIK3R2, PIK3R3, PIK3R1)
  PIK3CD group -> Phosphatidylinositol-3,4,5-trisphosphate
  Phosphatidylinositol-3,4,5-trisphosphate -> AKT3/AKT1/AKT2
  AKT3/AKT1/AKT2 -> MTOR (phosphorylation)
  AKT3/AKT1/AKT2 -| BAD; GSK3B; FOXO3 (phosphorylation)
  FOXO3 => BCL2L11
  MTOR -> RPS6KB2/RPS6KB1 (phosphorylation)
  MTOR -| EIF4EBP1 (phosphorylation)
  RPS6KB2/RPS6KB1 -> RPS6/100979187 [RP-S6e]
  EIF4EBP1 -| EIF4E group (EIF4E, EIF4E1B, EIF4E2, 100968316 [EIF4E], 117976254 [EIF4E])
  SHC1 group -> GRB2
  GRB2 -> SOS1/SOS2
  SOS1/SOS2 -> HRAS/KRAS/NRAS
  HRAS/KRAS/NRAS -> BRAF/RAF1/ARAF
  BRAF/RAF1/ARAF -> MAP2K1/MAP2K2/100988437 [MAP2K2] (phosphorylation)
  MAP2K1/MAP2K2/100988437 [MAP2K2] -> MAPK3/MAPK1 (phosphorylation)
  MAPK3/MAPK1 -| BCL2L11 (phosphorylation)
  BCL2L11 -> BAX
  BCL2L11 -| BCL2L1; BCL2
  BCL2L1 -| BAX
  BCL2 -| BAX
  PLCG1/PLCG2 -> Diacylglycerol
  Diacylglycerol -> PRKCA/PRKCB/PRKCG
  PRKCA/PRKCB/PRKCG -> BRAF/RAF1/ARAF (indirect effect)
  EGFR -> JAK1/JAK2; SRC; GAB1; PLCG1/PLCG2; SHC1 group
  the complex of EGFR + ERBB3 -> JAK1/JAK2; SRC; GAB1; PLCG1/PLCG2; SHC1 group
  TGFA -> EGFR; the complex of ERBB2 + EGFR; the complex of EGFR + ERBB3
  Gefitinib (JP19/USAN/INN) -| EGFR (missing interaction)
  Erlotinib (INN) -| EGFR (missing interaction)
  NRG1/NRG2 -> the complex of EGFR + ERBB3; the complex of ERBB3 + ERBB2
  the complex of ERBB3 + ERBB2 -> JAK1/JAK2; SRC; GAB1; PLCG1/PLCG2; SHC1 group
  PTEN/100995377 [PTEN] -| Phosphatidylinositol-3,4,5-trisphosphate (missing interaction)
  HGF -> the complex of MET + ERBB3; MET
  MET -> ERBB3 (phosphorylation)
  MET -> JAK1/JAK2; SRC; GAB1; PLCG1/PLCG2; SHC1 group
  the complex of MET + ERBB3 -> JAK1/JAK2; SRC; GAB1; PLCG1/PLCG2; SHC1 group
  IGF1 -> IGF1R
  IGF1R -> JAK1/JAK2; SRC; GAB1; PLCG1/PLCG2; SHC1 group
  VEGFA -> KDR
  KDR -> JAK1/JAK2; SRC; GAB1; PLCG1/PLCG2; SHC1 group
  PDGFA group (PDGFA, PDGFB, PDGFC, PDGFD) -> PDGFRA/PDGFRB
  PDGFRA/PDGFRB -> JAK1/JAK2; SRC; GAB1; PLCG1/PLCG2; SHC1 group
  NF1 -| HRAS/KRAS/NRAS (missing interaction)
  FGF2 -> FGFR2/FGFR3
  FGFR2/FGFR3 -> JAK1/JAK2; SRC; GAB1; PLCG1/PLCG2; SHC1 group
  GAS6 -> AXL
  AXL -> JAK1/JAK2; SRC; GAB1; PLCG1/PLCG2; SHC1 group
  IL6 -> IL6R
  IL6R -> JAK1/JAK2; SRC; GAB1; PLCG1/PLCG2; SHC1 group

## Genes
  PIK3CD (100989732): phosphatidylinositol 4,5-bisphosphate 3-kinase catalytic subunit delta isoform isoform X1 [K00922; EC 2.7.1.153]
  PIK3CB (100990108): phosphatidylinositol 4,5-bisphosphate 3-kinase catalytic subunit beta isoform isoform X1 [K00922; EC 2.7.1.153]
  PIK3CA (100990828): phosphatidylinositol 4,5-bisphosphate 3-kinase catalytic subunit alpha isoform [K00922; EC 2.7.1.153]
  PTEN (100983152): phosphatidylinositol 3,4,5-trisphosphate 3-phosphatase and dual-specificity protein phosphatase PTEN [K01110; EC 3.1.3.16, 3.1.3.48, 3.1.3.67]
  100995377: LOW QUALITY PROTEIN: phosphatidylinositol 3,4,5-trisphosphate 3-phosphatase and dual-specificity protein phosphatase PTEN-like [K01110; EC 3.1.3.16, 3.1.3.48, 3.1.3.67]
  PLCG1 (100995010): 1-phosphatidylinositol 4,5-bisphosphate phosphodiesterase gamma-1 isoform X3 [K01116; EC 3.1.4.11]
  BAD (100988665): bcl2-associated agonist of cell death [K02158]
  BAX (100991820): apoptosis regulator BAX isoform X3 [K02159]
  BCL2 (100992951): apoptosis regulator Bcl-2 [K02161]
  PIK3R2 (100969981): phosphatidylinositol 3-kinase regulatory subunit beta [K02649]
  PIK3R3 (100986080): phosphatidylinositol 3-kinase regulatory subunit gamma isoform X2 [K02649]
  PIK3R1 (100994315): phosphatidylinositol 3-kinase regulatory subunit alpha isoform X1 [K02649]
  PRKCA (100967981): protein kinase C alpha type [K02677; EC 2.7.11.13]
  HRAS (100993386): GTPase HRas isoform X1 [K02833]
  RPS6 (100972194): small ribosomal subunit protein eS6 [K02991]
  100979187: 40S ribosomal protein S6-like [K02991]
  GSK3B (100972306): glycogen synthase kinase-3 beta isoform X2 [K03083; EC 2.7.11.26]
  SOS1 (100972953): son of sevenless homolog 1 isoform X1 [K03099]
  SOS2 (100980038): LOW QUALITY PROTEIN: son of sevenless homolog 2 [K03099]
  EIF4E (100967756): eukaryotic translation initiation factor 4E isoform X8 [K03259]
  100968316: eukaryotic translation initiation factor 4E-like [K03259]
  EIF4E1B (100987712): eukaryotic translation initiation factor 4E type 1B [K03259]
  EIF4E2 (100992392): eukaryotic translation initiation factor 4E type 2 isoform X1 [K03259]
  117976254: eukaryotic translation initiation factor 4E [K03259]
  EGF (100975632): pro-epidermal growth factor [K04357]
  PDGFA (100991389): platelet-derived growth factor subunit A isoform X1 [K04359]
  EGFR (100974885): epidermal growth factor receptor isoform X1 [K04361; EC 2.7.10.1]
  PDGFRA (100982337): platelet-derived growth factor receptor alpha isoform X1 [K04363; EC 2.7.10.1]
  GRB2 (100993451): growth factor receptor-bound protein 2 [K04364]
  BRAF (100971666): serine/threonine-protein kinase B-raf isoform X1 [K04365; EC 2.7.11.1]
  RAF1 (100972902): RAF proto-oncogene serine/threonine-protein kinase isoform X1 [K04366; EC 2.7.11.1]
  MAP2K1 (100988422): dual specificity mitogen-activated protein kinase kinase 1 [K04368; EC 2.7.12.2]
  MAP2K2 (100977025): dual specificity mitogen-activated protein kinase kinase 2 isoform X3 [K04369; EC 2.7.12.2]
  100988437: dual specificity mitogen-activated protein kinase kinase 2-like [K04369; EC 2.7.12.2]
  MAPK3 (100979542): mitogen-activated protein kinase 3 isoform X1 [K04371; EC 2.7.11.24]
  MAPK1 (100995567): mitogen-activated protein kinase 1 [K04371; EC 2.7.11.24]
  JAK2 (100979742): tyrosine-protein kinase JAK2 isoform X1 [K04447; EC 2.7.10.2]
  AKT3 (100969217): RAC-gamma serine/threonine-protein kinase isoform X3 [K04456; EC 2.7.11.1]
  AKT1 (100969444): RAC-alpha serine/threonine-protein kinase [K04456; EC 2.7.11.1]
  AKT2 (100991804): RAC-beta serine/threonine-protein kinase isoform X1 [K04456; EC 2.7.11.1]
  BCL2L1 (100979809): bcl-2-like protein 1 isoform X2 [K04570]
  RPS6KB2 (100986739): ribosomal protein S6 kinase beta-2 isoform X2 [K04688; EC 2.7.11.1]
  RPS6KB1 (100995177): ribosomal protein S6 kinase beta-1 isoform X1 [K04688; EC 2.7.11.1]
  STAT3 (100987766): signal transducer and activator of transcription 3 isoform X7 [K04692]
  IL6R (100972031): interleukin-6 receptor subunit alpha isoform X1 [K05055]
  ERBB2 (100977227): receptor tyrosine-protein kinase erbB-2 isoform X1 [K05083; EC 2.7.10.1]
  ERBB3 (100974494): receptor tyrosine-protein kinase erbB-3 isoform X1 [K05084; EC 2.7.10.1]
  IGF1R (100981083): insulin-like growth factor 1 receptor isoform X1 [K05087; EC 2.7.10.1]
  PDGFRB (100975853): platelet-derived growth factor receptor beta isoform X1 [K05089; EC 2.7.10.1]
  FGFR2 (100981139): fibroblast growth factor receptor 2 isoform X1 [K05093; EC 2.7.10.1]
  FGFR3 (100976551): fibroblast growth factor receptor 3 isoform X1 [K05094; EC 2.7.10.1]
  KDR (100986594): vascular endothelial growth factor receptor 2 [K05098; EC 2.7.10.1]
  MET (100991777): hepatocyte growth factor receptor isoform X1 [K05099; EC 2.7.10.1]
  AXL (100982279): tyrosine-protein kinase receptor UFO isoform X1 [K05115; EC 2.7.10.1]
  IL6 (100967827): interleukin-6 isoform X2 [K05405]
  VEGFA (100970217): vascular endothelial growth factor A, long form isoform X4 [K05448]
  PDGFC (100982459): platelet-derived growth factor C isoform X1 [K05450]
  PDGFD (100992738): platelet-derived growth factor D isoform X1 [K05450]
  NRG1 (100973863): pro-neuregulin-1, membrane-bound isoform isoform X7 [K05455]
  NRG2 (100983169): pro-neuregulin-2, membrane-bound isoform isoform X2 [K05456]
  IGF1 (100982978): insulin-like growth factor I isoform X1 [K05459]
  HGF (100983117): hepatocyte growth factor isoform X1 [K05460]
  GAS6 (129393678): growth arrest-specific 6 [K05464]
  SRC (100986423): proto-oncogene tyrosine-protein kinase Src isoform X1 [K05704; EC 2.7.10.2]
  PLCG2 (100984694): 1-phosphatidylinositol 4,5-bisphosphate phosphodiesterase gamma-2 isoform X1 [K05859; EC 3.1.4.11]
  SHC1 (100993361): SHC-transforming protein 1 isoform X9 [K06279]
  MTOR (100980204): serine/threonine-protein kinase mTOR [K07203; EC 2.7.11.1]
  EIF4EBP1 (100972246): eukaryotic translation initiation factor 4E-binding protein 1 [K07205]
  KRAS (100990801): GTPase KRas isoform X1 [K07827]
  NRAS (100970465): GTPase NRas isoform X2 [K07828]
  NF1 (100988101): neurofibromin 1 [K08052]
  TGFA (100973153): protransforming growth factor alpha isoform X3 [K08774]
  ARAF (100990590): serine/threonine-protein kinase A-Raf isoform X1 [K08845; EC 2.7.11.1]
  FOXO3 (100976373): forkhead box protein O3 [K09408]
  GAB1 (100990740): GRB2-associated-binding protein 1 isoform X2 [K09593]
  JAK1 (100972202): tyrosine-protein kinase JAK1 isoform X1 [K11217; EC 2.7.10.2]
  BCL2L11 (100973549): bcl-2-like protein 11 isoform X7 [K16341]
  PDGFB (100984583): platelet-derived growth factor subunit B isoform X1 [K17386]
  SHC2 (100974798): SHC-transforming protein 2 isoform X1 [K17447]
  SHC3 (100972624): SHC-transforming protein 3 isoform X2 [K17448]
  SHC4 (100991042): SHC-transforming protein 4 isoform X1 [K17449]
  FGF2 (100968351): fibroblast growth factor 2 [K18497]
  PRKCB (100970296): protein kinase C beta type isoform X1 [K19662; EC 2.7.11.13]
  PRKCG (100990245): protein kinase C gamma type [K19663; EC 2.7.11.13]

Name of this pathway: EGFR tyrosine kinase inhibitor resistance - Pan paniscus (bonobo)
KEGG pathway pps01521
Class: Human Diseases > Drug resistance: antineoplastic

EGFR is a tyrosine kinase that participates in the regulation of cellular homeostasis. EGFR also serves as a stimulus for cancer growth. EGFR gene mutations and protein overexpression, both of which activate down- stream pathways, are associated with cancers, especially lung cancer. Several tyrosine kinase inhibitor (TKI) therapies against EGFR are currently administered and are initially effective in cancer patients who have EGFR mutations or aberrant activation of EGFR. However, the development of TKI resistance is common and results in the recurrence of tumors. Studies over the last decade have identified mechanisms that drive resistance to EGFR TKI treatment. Most outstanding mechanisms are: the secondary EGFR mutation (T790M), activation of alternative pathways (c-Met, HGF, AXL), aberrance of the downstream pathways (K-RAS mutations, loss of PTEN), impairment of the EGFR-TKIs-mediated apoptosis pathway (BCL2-like 11/BIM deletion polymorphism), histologic transformation, etc.
